Organism: Geodermatophilus nigrescens. Proteins placed by automatic annotation (unreviewed entries).

Sub-pathway: L-threonine from L-aspartate
Step 1 of 5: aspartate kinase (EC 2.7.2.4). Genes: SAMN05444351_0321 (A0A1M5DCH7)
  L-aspartate + ATP = 4-phospho-L-aspartate + ADP [RHEA:23776]
Step 2 of 5: aspartate-semialdehyde dehydrogenase (EC 1.2.1.11). Genes: asd (SAMN05444351_0322, A0A1M5DCI2)
  L-aspartate 4-semialdehyde + phosphate + NADP(+) = 4-phospho-L-aspartate + NADPH + H(+) [RHEA:24284]
Step 3 of 5: homoserine dehydrogenase (EC 1.1.1.3). Genes: SAMN05444351_3676 (A0A1M5NT50)
  L-homoserine + NAD(+) = L-aspartate 4-semialdehyde + NADH + H(+) [RHEA:15757]
  L-homoserine + NADP(+) = L-aspartate 4-semialdehyde + NADPH + H(+) [RHEA:15761]
Step 4 of 5: homoserine kinase (EC 2.7.1.39). Genes: thrB (SAMN05444351_3678, A0A1M5NTC1)
  L-homoserine + ATP = O-phospho-L-homoserine + ADP + H(+) [RHEA:13985]
Step 5 of 5: threonine synthase (EC 4.2.3.1). Genes: SAMN05444351_3677 (A0A1M5NU29)
  O-phospho-L-homoserine + H2O = L-threonine + phosphate [RHEA:10840]

Pathway: L-threonine biosynthesis (amino-acid biosynthesis) in Geodermatophilus nigrescens.
